Xylene degradation in Streptococcus gwangjuensis
Subsystem of 1433513.3 (emmamglass/ProbioticsAndWomensHealth), a genome-scale metabolic model of Streptococcus gwangjuensis. It holds 3 reactions and 2 genes.
The model file names no subsystems; reactions are grouped by the subsystem or pathway that their identifiers have in BiGG, VMH, KEGG or MetaCyc, so a group may be only a fragment of its pathway.
Identifiers like sgw:D7D53_08695 are KEGG genes, often of other species, which seem to stand in for this genome's matching genes.

1. 4-Methylcatechol:oxygen 2,3-oxidoreductase(decyclizing), EC 1.13.11.2
   4-Methylcatechol + O2 → 2-Hydroxy-5-methyl-cis,cis-muconic semialdehyde + H+  (cytosol)
   Genes: sgw:D7D53_08695

2. 3-Methylcatechol:oxygen 2,3-oxidoreductase(decyclizing), EC 1.13.11.2
   3-Methylcatechol + O2 → 2-Hydroxy-6-oxo-hept-2,4-dienoate + H+  (cytosol)
   Genes: sgw:D7D53_08695

3. 2-Hydroxy-5-Methyl-Cis,Cis-Muconate 2-Oxo-5-Methyl-Cis-Muconate Isomerase, EC 5.3.2.-
   2-Hydroxy-5-methyl-cis,cis-muconate ⇌ 2-Oxo-5-methyl-cis-muconate  (cytosol)
   Genes: spn:SP_1017